Riboflavin biosynthesis in Pantoea coffeiphila

Class: Cofactor biosynthesis. Proteins placed by automatic annotation (unreviewed entries).

Sub-pathway: 2-hydroxy-3-oxobutyl phosphate from D-ribulose 5-phosphate
Step 1 of 1: 3,4-dihydroxy-2-butanone-4-phosphate synthase (EC 4.1.99.12). Genes: ribB (CQW29_09695, A0A2S9IDF2)
  D-ribulose 5-phosphate = (2S)-2-hydroxy-3-oxobutyl phosphate + formate + H(+) [RHEA:18457]

Sub-pathway: 5-amino-6-(D-ribitylamino)uracil from GTP
Step 1 of 4: GTP cyclohydrolase II (EC 3.5.4.25). Genes: ribA (CQW29_21275, A0A2S9I6Y9)
  GTP + 4 H2O = 2,5-diamino-6-hydroxy-4-(5-phosphoribosylamino)-pyrimidine + formate + 2 phosphate + 3 H(+) [RHEA:23704]
Step 2 of 4: diaminohydroxyphosphoribosylaminopyrimidine deaminase (EC 3.5.4.26); 5-amino-6-(5-phosphoribosylamino)uracil reductase (EC 1.1.1.193). Genes: ribD (CQW29_00630, A0A2S9IHC1)
  2,5-diamino-6-hydroxy-4-(5-phosphoribosylamino)-pyrimidine + H2O + H(+) = 5-amino-6-(5-phospho-D-ribosylamino)uracil + NH4(+) [RHEA:21868]
  5-amino-6-(5-phospho-D-ribitylamino)uracil + NADP(+) = 5-amino-6-(5-phospho-D-ribosylamino)uracil + NADPH + H(+) [RHEA:17845]

Sub-pathway: riboflavin from 2-hydroxy-3-oxobutyl phosphate and 5-amino-6-(D-ribitylamino)uracil
Step 1 of 2: 6,7-dimethyl-8-ribityllumazine synthase (EC 2.5.1.78). Genes: ribH (CQW29_10065, A0A2S9IC22), ribH (CQW29_00635, A0A2S9IHA6)
  (2S)-2-hydroxy-3-oxobutyl phosphate + 5-amino-6-(D-ribitylamino)uracil = 6,7-dimethyl-8-(1-D-ribityl)lumazine + phosphate + 2 H2O + H(+) [RHEA:26152]
Step 2 of 2: riboflavin synthase (EC 2.5.1.9). Genes: CQW29_22415 (A0A2S9I611)
  2 6,7-dimethyl-8-(1-D-ribityl)lumazine + H(+) = 5-amino-6-(D-ribitylamino)uracil + riboflavin [RHEA:20772]
